Pathway: Lipoic acid metabolism - Rhizobium laguerreae
KEGG pathway rlw00785
Organism: Rhizobium laguerreae (Prokaryotes > Bacteria > Alphaproteobacteria > Rhizobium)
Genes are placed on KEGG's reference pathway by orthology. The organism may not use every step.
Class: Metabolism > Metabolism of cofactors and vitamins

## Pyruvate oxidation, pyruvate => acetyl-CoA (module M00307, complete in this genome)
(1) Pyruvate + Thiamin diphosphate => 2-(alpha-Hydroxyethyl)thiamine diphosphate. Pyruvate + Thiamin diphosphate <=> 2-(alpha-Hydroxyethyl)thiamine diphosphate + CO2 (R00014, EC 1.2.4.1). Catalysed by pyruvate dehydrogenase E1 component subunit alpha: pdhA (RlegWSM1455_08980); pyruvate dehydrogenase E1 component subunit beta: RlegWSM1455_08985.
(2) 2-(alpha-Hydroxyethyl)thiamine diphosphate + Enzyme N6-(lipoyl)lysine <=> [Dihydrolipoyllysine-residue acetyltransferase] S-acetyldihydrolipoyllysine + Thiamin diphosphate (R03270, EC 1.2.4.1). Catalysed by pyruvate dehydrogenase E1 component subunit alpha: pdhA; pyruvate dehydrogenase E1 component subunit beta: RlegWSM1455_08985.
(3) [Dihydrolipoyllysine-residue acetyltransferase] S-acetyldihydrolipoyllysine => Acetyl-CoA + Enzyme N6-(dihydrolipoyl)lysine. Acetyl-CoA + Enzyme N6-(dihydrolipoyl)lysine <=> CoA + [Dihydrolipoyllysine-residue acetyltransferase] S-acetyldihydrolipoyllysine (R02569, EC 2.3.1.12). Catalysed by pyruvate dehydrogenase E2 component (dihydrolipoyllysine-residue acetyltransferase): RlegWSM1455_08990.
Alternative to steps 1-3: Pyruvate => Acetyl-CoA. Pyruvate + CoA + NAD+ <=> Acetyl-CoA + CO2 + NADH + H+ (R00209, EC 1.2.1.104). Catalysed by pyruvate dehydrogenase E1 component subunit alpha: pdhA; pyruvate dehydrogenase E1 component subunit beta: RlegWSM1455_08985; dihydrolipoyl dehydrogenase: lpdA (RlegWSM1455_20005), lpdA (RlegWSM1455_33320), lpdA (RlegWSM1455_09005); pyruvate dehydrogenase E2 component (dihydrolipoyllysine-residue acetyltransferase): RlegWSM1455_08990.
(4) Enzyme N6-(dihydrolipoyl)lysine <=> Enzyme N6-(lipoyl)lysine. Enzyme N6-(dihydrolipoyl)lysine + NAD+ <=> Enzyme N6-(lipoyl)lysine + NADH + H+ (R07618, EC 1.8.1.4). Catalysed by dihydrolipoyl dehydrogenase: lpdA.

## Lipoic acid biosynthesis, plants and bacteria, octanoyl-ACP => dihydrolipoyl-E2/H (module M00881, complete in this genome)
(1) Octanoyl-[acp] => [Lipoyl-carrier protein E2]-N6-octanoyl-L-lysine. Octanoyl-[acp] + Lipoyl-carrier protein E2 <=> [Lipoyl-carrier protein E2]-N6-octanoyl-L-lysine + Acyl-carrier protein (R12427, EC 2.3.1.181). Catalysed by lipoyl(octanoyl) transferase: lipB (RlegWSM1455_10495).
(2) [Lipoyl-carrier protein E2]-N6-octanoyl-L-lysine => Enzyme N6-(dihydrolipoyl)lysine. [Lipoyl-carrier protein E2]-N6-octanoyl-L-lysine + [Fe-S] cluster scaffold protein carrying a [4Fe-4S]2+ cluster + 2 S-Adenosyl-L-methionine + 2 Reduced [2Fe-2S] ferredoxin + 8 H+ <=> Enzyme N6-(dihydrolipoyl)lysine + [Fe-S] cluster scaffold protein + 2 Hydrogen sulfide + 4 Fe2+ + 2 L-Methionine + 2 5'-Deoxyadenosine + 2 Oxidized [2Fe-2S] ferredoxin (R12423, EC 2.8.1.8). Catalysed by lipoyl synthase: lipA (RlegWSM1455_09020).
(3) From the substrate of step 1: Octanoyl-[acp] => [Glycine cleavage system H]-N6-octanoyl-L-lysine. Octanoyl-[acp] + Glycine cleavage system H <=> [Glycine cleavage system H]-N6-octanoyl-L-lysine + Acyl-carrier protein (R12428, EC 2.3.1.181). Catalysed by lipoyl(octanoyl) transferase: lipB.
(4) [Glycine cleavage system H]-N6-octanoyl-L-lysine => Dihydrolipoylprotein. [Glycine cleavage system H]-N6-octanoyl-L-lysine + [Fe-S] cluster scaffold protein carrying a [4Fe-4S]2+ cluster + 2 S-Adenosyl-L-methionine + 2 Reduced [2Fe-2S] ferredoxin + 8 H+ <=> Dihydrolipoylprotein + [Fe-S] cluster scaffold protein + 2 Hydrogen sulfide + 4 Fe2+ + 2 L-Methionine + 2 5'-Deoxyadenosine + 2 Oxidized [2Fe-2S] ferredoxin (R12424, EC 2.8.1.8). Catalysed by lipoyl synthase: lipA.

## Glycine cleavage system (module M00621, complete in this genome)
(1) Glycine + Lipoylprotein <=> [Protein]-S8-aminomethyldihydrolipoyllysine + CO2 (R03425, EC 1.4.4.2). Catalysed by glycine cleavage system P protein (glycine dehydrogenase): gcvP (RlegWSM1455_10600).
(2) [Protein]-S8-aminomethyldihydrolipoyllysine + Tetrahydrofolate <=> Dihydrolipoylprotein + 5,10-Methylenetetrahydrofolate + Ammonia (R04125, EC 2.1.2.10). Catalysed by glycine cleavage system T protein (aminomethyltransferase): RlegWSM1455_31215, RlegWSM1455_31280, gcvT (RlegWSM1455_10590).
(3) Dihydrolipoylprotein <=> Lipoylprotein. Dihydrolipoylprotein + NAD+ <=> Lipoylprotein + NADH + H+ (R03815, EC 1.8.1.4). Catalysed by dihydrolipoyl dehydrogenase: lpdA.
(4) From the substrate of step 2: Glycine + Tetrahydrofolate => Ammonia + 5,10-Methylenetetrahydrofolate. Glycine + Tetrahydrofolate + NAD+ <=> 5,10-Methylenetetrahydrofolate + Ammonia + CO2 + NADH + H+ (R01221, EC 1.4.1.27). Catalysed by glycine cleavage system P protein (glycine dehydrogenase): gcvP; dihydrolipoyl dehydrogenase: lpdA; glycine cleavage system T protein (aminomethyltransferase): RlegWSM1455_31215, RlegWSM1455_31280, gcvT; glycine cleavage system H protein: gcvH (RlegWSM1455_10595).

## Further reactions
Links Enzyme N6-(dihydrolipoyl)lysine + 2-Methylpropanoyl-CoA and [Dihydrolipoyllysine-residue (2-methylpropanoyl)transferase] S-(2-methylpropanoyl)dihydrolipoyllysine. 2-Methylpropanoyl-CoA + Enzyme N6-(dihydrolipoyl)lysine <=> CoA + [Dihydrolipoyllysine-residue (2-methylpropanoyl)transferase] S-(2-methylpropanoyl)dihydrolipoyllysine (R02662, EC 2.3.1.168). Catalysed by 2-oxoisovalerate dehydrogenase E2 component (dihydrolipoyl transacylase): RlegWSM1455_33315.
Links Enzyme N6-(dihydrolipoyl)lysine + (S)-2-Methylbutanoyl-CoA and [Dihydrolipoyllysine-residue (2-methylpropanoyl)transferase] S-(2-methylbutanoyl)dihydrolipoyllysine. (S)-2-Methylbutanoyl-CoA + Enzyme N6-(dihydrolipoyl)lysine <=> CoA + [Dihydrolipoyllysine-residue (2-methylpropanoyl)transferase] S-(2-methylbutanoyl)dihydrolipoyllysine (R03174, EC 2.3.1.168). Catalysed by 2-oxoisovalerate dehydrogenase E2 component (dihydrolipoyl transacylase): RlegWSM1455_33315.
Links Enzyme N6-(dihydrolipoyl)lysine + 3-Methylbutanoyl-CoA and [Dihydrolipoyllysine-residue (2-methylpropanoyl)transferase] S-(3-methylbutanoyl)dihydrolipoyllysine. 3-Methylbutanoyl-CoA + Enzyme N6-(dihydrolipoyl)lysine <=> CoA + [Dihydrolipoyllysine-residue (2-methylpropanoyl)transferase] S-(3-methylbutanoyl)dihydrolipoyllysine (R04097, EC 2.3.1.168). Catalysed by 2-oxoisovalerate dehydrogenase E2 component (dihydrolipoyl transacylase): RlegWSM1455_33315.
2-Oxoglutarate + Thiamin diphosphate => 3-Carboxy-1-hydroxypropyl-ThPP. 2-Oxoglutarate + Thiamin diphosphate <=> 3-Carboxy-1-hydroxypropyl-ThPP + CO2 (R00621, EC 1.2.4.2). Catalysed by 2-oxoglutarate dehydrogenase E1 component: RlegWSM1455_20035.
3-Carboxy-1-hydroxypropyl-ThPP + Enzyme N6-(lipoyl)lysine <=> [Dihydrolipoyllysine-residue succinyltransferase] S-succinyldihydrolipoyllysine + Thiamin diphosphate (R03316, EC 1.2.4.2). Catalysed by 2-oxoglutarate dehydrogenase E1 component: RlegWSM1455_20035.
Links Thiamin diphosphate + 3-Methyl-2-oxobutanoic acid and 2-Methyl-1-hydroxypropyl-ThPP. 3-Methyl-2-oxobutanoic acid + Thiamin diphosphate <=> 2-Methyl-1-hydroxypropyl-ThPP + CO2 (R07599, EC 1.2.4.4). Catalysed by 2-oxoisovalerate dehydrogenase E1 component subunit alpha: RlegWSM1455_33305; 2-oxoisovalerate dehydrogenase E1 component subunit beta: RlegWSM1455_33310.
Links 2-Methyl-1-hydroxypropyl-ThPP + Enzyme N6-(lipoyl)lysine and Thiamin diphosphate + [Dihydrolipoyllysine-residue (2-methylpropanoyl)transferase] S-(2-methylpropanoyl)dihydrolipoyllysine. 2-Methyl-1-hydroxypropyl-ThPP + Enzyme N6-(lipoyl)lysine <=> [Dihydrolipoyllysine-residue (2-methylpropanoyl)transferase] S-(2-methylpropanoyl)dihydrolipoyllysine + Thiamin diphosphate (R07600, EC 1.2.4.4). Catalysed by 2-oxoisovalerate dehydrogenase E1 component subunit alpha: RlegWSM1455_33305; 2-oxoisovalerate dehydrogenase E1 component subunit beta: RlegWSM1455_33310.
Links Thiamin diphosphate + 4-Methyl-2-oxopentanoate and 3-Methyl-1-hydroxybutyl-ThPP. 4-Methyl-2-oxopentanoate + Thiamin diphosphate <=> 3-Methyl-1-hydroxybutyl-ThPP + CO2 (R07601, EC 1.2.4.4). Catalysed by 2-oxoisovalerate dehydrogenase E1 component subunit alpha: RlegWSM1455_33305; 2-oxoisovalerate dehydrogenase E1 component subunit beta: RlegWSM1455_33310.
Links 3-Methyl-1-hydroxybutyl-ThPP + Enzyme N6-(lipoyl)lysine and Thiamin diphosphate + [Dihydrolipoyllysine-residue (2-methylpropanoyl)transferase] S-(3-methylbutanoyl)dihydrolipoyllysine. 3-Methyl-1-hydroxybutyl-ThPP + Enzyme N6-(lipoyl)lysine <=> [Dihydrolipoyllysine-residue (2-methylpropanoyl)transferase] S-(3-methylbutanoyl)dihydrolipoyllysine + Thiamin diphosphate (R07602, EC 1.2.4.4). Catalysed by 2-oxoisovalerate dehydrogenase E1 component subunit alpha: RlegWSM1455_33305; 2-oxoisovalerate dehydrogenase E1 component subunit beta: RlegWSM1455_33310.
Links Thiamin diphosphate + (S)-3-Methyl-2-oxopentanoic acid and 2-Methyl-1-hydroxybutyl-ThPP. (S)-3-Methyl-2-oxopentanoic acid + Thiamin diphosphate <=> 2-Methyl-1-hydroxybutyl-ThPP + CO2 (R07603, EC 1.2.4.4). Catalysed by 2-oxoisovalerate dehydrogenase E1 component subunit alpha: RlegWSM1455_33305; 2-oxoisovalerate dehydrogenase E1 component subunit beta: RlegWSM1455_33310.
Links 2-Methyl-1-hydroxybutyl-ThPP + Enzyme N6-(lipoyl)lysine and Thiamin diphosphate + [Dihydrolipoyllysine-residue (2-methylpropanoyl)transferase] S-(2-methylbutanoyl)dihydrolipoyllysine. 2-Methyl-1-hydroxybutyl-ThPP + Enzyme N6-(lipoyl)lysine <=> [Dihydrolipoyllysine-residue (2-methylpropanoyl)transferase] S-(2-methylbutanoyl)dihydrolipoyllysine + Thiamin diphosphate (R07604, EC 1.2.4.4). Catalysed by 2-oxoisovalerate dehydrogenase E1 component subunit alpha: RlegWSM1455_33305; 2-oxoisovalerate dehydrogenase E1 component subunit beta: RlegWSM1455_33310.
[Dihydrolipoyllysine-residue succinyltransferase] S-glutaryldihydrolipoyllysine => Enzyme N6-(dihydrolipoyl)lysine + Glutaryl-CoA. Glutaryl-CoA + Enzyme N6-(dihydrolipoyl)lysine <=> CoA + [Dihydrolipoyllysine-residue succinyltransferase] S-glutaryldihydrolipoyllysine (R02571, EC 2.3.1.61). Catalysed by 2-oxoglutarate dehydrogenase E2 component (dihydrolipoamide succinyltransferase): odhB (RlegWSM1455_20025).
[Dihydrolipoyllysine-residue succinyltransferase] S-succinyldihydrolipoyllysine => Succinyl-CoA + Enzyme N6-(dihydrolipoyl)lysine. Succinyl-CoA + Enzyme N6-(dihydrolipoyl)lysine <=> CoA + [Dihydrolipoyllysine-residue succinyltransferase] S-succinyldihydrolipoyllysine (R02570, EC 2.3.1.61). Catalysed by 2-oxoglutarate dehydrogenase E2 component (dihydrolipoamide succinyltransferase): odhB.

## Modules complete in this genome
Glycine cleavage system (M00621)
Pyruvate oxidation, pyruvate => acetyl-CoA (M00307)
Lipoic acid biosynthesis, plants and bacteria, octanoyl-ACP => dihydrolipoyl-E2/H (M00881)
